MapMan bin: Phytohormone action > jasmonic acid > biosynthesis > 13-lipoxygenase (LOX)
Species: Citrus clementina
Database: MapMan bin assignment (PLAZA 5.0)
Identifier: 11.7.1.2
Parent bin: Phytohormone action > jasmonic acid > biosynthesis

Genes assigned to this bin (9):
- Ciclev10018178m.g
- LOC18036426 (linoleate 13S-lipoxygenase 3-1, chloroplastic)
- LOC18043839 (lipoxygenase 6, chloroplastic)
- LOC18052053 (linoleate 13S-lipoxygenase 2-1, chloroplastic)
- LOC18052054 (linoleate 13S-lipoxygenase 2-1, chloroplastic)
- LOC18053046 (linoleate 13S-lipoxygenase 2-1, chloroplastic)
- LOC18053047 (linoleate 13S-lipoxygenase 2-1, chloroplastic)
- LOC18053048 (linoleate 13S-lipoxygenase 2-1, chloroplastic)
- LOC18053050 (linoleate 13S-lipoxygenase 2-1, chloroplastic)
